8030 (GEMsforTrophicLevels): Glycosphingolipid biosynthesis-lacto and neolacto series
Organism: Salmo salar
31 reactions and 80 genes.

reaction | equation | compartment | EC | gene rule | PMID
Lactosylceramide 1, 3-N-Acetyl-Beta-D-Glucosaminyltransferase | LacCer pool + UDP-N-acetylglucosamine => H+ + lc3Cer + UDP | cytosol | 2.4.1.206 | ENSSSAG00000051299 or ENSSSAG00000069951 or ENSSSAG00000070761 or LOC106584309 | -
Glucosaminylgalactosylglucosylceramide Beta-Galactosyltransferase | lc3Cer + UDP-galactose => H+ + lc4Cer + UDP | cytosol | 2.4.1.86 | LOC106564453 or LOC106590431 or ENSSSAG00000048709 or ENSSSAG00000054502 or ENSSSAG00000066469 or b3galt8 or ENSSSAG00000077016 or ENSSSAG00000080727 or ENSSSAG00000081496 or ENSSSAG00000081506 | -
HMR_0861 | CMP-N-acetylneuraminate + lc4Cer => 3-isoLM1 + CMP | cytosol | 2.4.99.6 | LOC106581093 or LOC106584184 or LOC106603768 or ENSSSAG00000067824 or LOC106568969 or LOC106598945 or ENSSSAG00000072847 or ENSSSAG00000075140 or LOC106560340 | -
HMR_0862 | 3-isoLM1 + GDP-L-fucose => fuc-3-isoLM1 + GDP + H+ | cytosol | 2.4.1.65 | ENSSSAG00000003847 or ENSSSAG00000004645 or LOC106608177 or LOC106608180 or LOC106564979 or ENSSSAG00000039486 or ENSSSAG00000068310 or LOC106571727 or ENSSSAG00000077039 or ENSSSAG00000079887 | -
HMR_0863 | GDP-L-fucose + lc4Cer => fuc-Lc4Cer + GDP + H+ | cytosol | 2.4.1.65 | ENSSSAG00000003847 or ENSSSAG00000004645 or LOC106608177 or LOC106608180 or LOC106564979 or ENSSSAG00000039486 or ENSSSAG00000068310 or LOC106571727 or ENSSSAG00000077039 or ENSSSAG00000079887 | -
HMR_0865 | lc4Cer + UDP-galactose => G00038 + H+ + UDP | cytosol | 2.4.1.87 | ENSSSAG00000008082 or ENSSSAG00000009644 or ENSSSAG00000019593 or LOC106609536 or ENSSSAG00000054428 or gbgt1 or ENSSSAG00000056650 or ENSSSAG00000058894 or LOC106603993 | -
HMR 0875 | lc3Cer + UDP-galactose => H+ + paragloboside + UDP | cytosol | 2.4.1.- | LOC106603047 or LOC123744190 or ENSSSAG00000002259 or b4galt4 or ENSSSAG00000044591 or LOC106569086 or ENSSSAG00000071952 or LOC106602598 or b4galt3 or ENSSSAG00000080546 | -
HMR_0879 | paragloboside + UDP-galactose => H+ + nLc5Cer(G00051) + UDP | cytosol | 2.4.1.87 | ENSSSAG00000008082 or ENSSSAG00000009644 or ENSSSAG00000019593 or LOC106609536 or ENSSSAG00000054428 or gbgt1 or ENSSSAG00000056650 or ENSSSAG00000058894 or LOC106603993 | -
HMR_0888 | GDP-L-fucose + paragloboside => GDP + H+ + III3Fuc-nLc4Cer | cytosol | 2.4.1.152, 2.4.1.65, 2.4.1.- | ENSSSAG00000002204 or ENSSSAG00000002661 or ENSSSAG00000003847 or LOC106606824 or ENSSSAG00000004645 or LOC106608177 or LOC106608180 or LOC106564979 or ENSSSAG00000019330 or LOC123739572 or ENSSSAG00000030057 or ENSSSAG00000039486 or LOC106601669 or ENSSSAG00000052825 or ENSSSAG00000053736 or ENSSSAG00000054406 or ENSSSAG00000056813 or ENSSSAG00000056836 or ENSSSAG00000062411 or ENSSSAG00000068310 or LOC106571727 or ENSSSAG00000077039 or ENSSSAG00000079887 | -
N-Acetyllactosaminide Beta-1, 3-N-Acetylglucosaminyltransferase | paragloboside + UDP-N-acetylglucosamine => H+ + nLc5Cer + UDP | cytosol | 2.4.1.149, 2.4.1.- | ENSSSAG00000000953 or ENSSSAG00000015348 or ENSSSAG00000015499 or ENSSSAG00000044321 or ENSSSAG00000045626 or ENSSSAG00000049572 or ENSSSAG00000054171 or ENSSSAG00000056087 or ENSSSAG00000065193 or ENSSSAG00000067662 or LOC106580367 | -
HMR 0890 | nLc5Cer + UDP-galactose => H+ + nLc6Cer + UDP | cytosol | 2.4.1.- | LOC106603047 or LOC123744190 or ENSSSAG00000002259 or b4galt4 or ENSSSAG00000044591 or LOC106569086 or ENSSSAG00000071952 or LOC106602598 or b4galt3 or ENSSSAG00000080546 | -
HMR_0891 | nLc6Cer + UDP-N-acetylglucosamine => H+ + nLc7Cer + UDP | cytosol | 2.4.1.149, 2.4.1.- | ENSSSAG00000000953 or ENSSSAG00000015348 or ENSSSAG00000015499 or ENSSSAG00000044321 or ENSSSAG00000045626 or ENSSSAG00000049572 or ENSSSAG00000054171 or ENSSSAG00000056087 or ENSSSAG00000065193 or ENSSSAG00000067662 or LOC106580367 | -
HMR_0892 | nLc7Cer + UDP-galactose => H+ + nLc8Cer + UDP | cytosol | 2.4.1.- | ENSSSAG00000015348 or ENSSSAG00000015499 or ENSSSAG00000044321 or ENSSSAG00000065193 | -
HMR_0893 | GDP-L-fucose + nLc8Cer => G00084 + GDP + H+ | cytosol | 2.4.1.152, 2.4.1.65, 2.4.1.- | ENSSSAG00000002204 or ENSSSAG00000002661 or ENSSSAG00000003847 or LOC106606824 or ENSSSAG00000004645 or LOC106608177 or LOC106608180 or LOC106564979 or ENSSSAG00000019330 or LOC123739572 or ENSSSAG00000030057 or ENSSSAG00000039486 or LOC106601669 or ENSSSAG00000052825 or ENSSSAG00000053736 or ENSSSAG00000054406 or ENSSSAG00000056813 or ENSSSAG00000056836 or ENSSSAG00000062411 or ENSSSAG00000068310 or LOC106571727 or ENSSSAG00000077039 or ENSSSAG00000079887 | -
HMR_0894 | G00084 + GDP-L-fucose => G00085 + GDP + H+ | cytosol | 2.4.1.152, 2.4.1.65, 2.4.1.- | ENSSSAG00000002204 or ENSSSAG00000002661 or ENSSSAG00000003847 or LOC106606824 or ENSSSAG00000004645 or LOC106608177 or LOC106608180 or LOC106564979 or ENSSSAG00000019330 or LOC123739572 or ENSSSAG00000030057 or ENSSSAG00000039486 or LOC106601669 or ENSSSAG00000052825 or ENSSSAG00000053736 or ENSSSAG00000054406 or ENSSSAG00000056813 or ENSSSAG00000056836 or ENSSSAG00000062411 or ENSSSAG00000068310 or LOC106571727 or ENSSSAG00000077039 or ENSSSAG00000079887 | -
HMR_0895 | G00085 + GDP-L-fucose => G00086 + GDP + H+ | cytosol | 2.4.1.152, 2.4.1.65, 2.4.1.- | ENSSSAG00000002204 or ENSSSAG00000002661 or ENSSSAG00000003847 or LOC106606824 or ENSSSAG00000004645 or LOC106608177 or LOC106608180 or LOC106564979 or ENSSSAG00000019330 or LOC123739572 or ENSSSAG00000030057 or ENSSSAG00000039486 or LOC106601669 or ENSSSAG00000052825 or ENSSSAG00000053736 or ENSSSAG00000054406 or ENSSSAG00000056813 or ENSSSAG00000056836 or ENSSSAG00000062411 or ENSSSAG00000068310 or LOC106571727 or ENSSSAG00000077039 or ENSSSAG00000079887 | -
HMR_0896 | GDP-L-fucose + nLc6Cer => GDP + H+ + V3Fuc-nLc6Cer | cytosol | 2.4.1.152, 2.4.1.65, 2.4.1.- | ENSSSAG00000002204 or ENSSSAG00000002661 or ENSSSAG00000003847 or LOC106606824 or ENSSSAG00000004645 or LOC106608177 or LOC106608180 or LOC106564979 or ENSSSAG00000019330 or LOC123739572 or ENSSSAG00000030057 or ENSSSAG00000039486 or LOC106601669 or ENSSSAG00000052825 or ENSSSAG00000053736 or ENSSSAG00000054406 or ENSSSAG00000056813 or ENSSSAG00000056836 or ENSSSAG00000062411 or ENSSSAG00000068310 or LOC106571727 or ENSSSAG00000077039 or ENSSSAG00000079887 | -
HMR_0897 | GDP-L-fucose + V3Fuc-nLc6Cer => GDP + H+ + V3Fuc,III3Fuc-nLc6Cer | cytosol | 2.4.1.152, 2.4.1.65, 2.4.1.- | ENSSSAG00000002204 or ENSSSAG00000002661 or ENSSSAG00000003847 or LOC106606824 or ENSSSAG00000004645 or LOC106608177 or LOC106608180 or LOC106564979 or ENSSSAG00000019330 or LOC123739572 or ENSSSAG00000030057 or ENSSSAG00000039486 or LOC106601669 or ENSSSAG00000052825 or ENSSSAG00000053736 or ENSSSAG00000054406 or ENSSSAG00000056813 or ENSSSAG00000056836 or ENSSSAG00000062411 or ENSSSAG00000068310 or LOC106571727 or ENSSSAG00000077039 or ENSSSAG00000079887 | -
4-Galactosyl-N-Acetylglucosaminide 3-Alpha-L-Fucosyltransferase | GDP-L-fucose + nLc6Cer => GDP + H+ + III3Fuc-nLc6Cer | cytosol | 2.4.1.152, 2.4.1.65, 2.4.1.- | ENSSSAG00000002204 or ENSSSAG00000002661 or ENSSSAG00000003847 or LOC106606824 or ENSSSAG00000004645 or LOC106608177 or LOC106608180 or LOC106564979 or ENSSSAG00000019330 or LOC123739572 or ENSSSAG00000030057 or ENSSSAG00000039486 or LOC106601669 or ENSSSAG00000052825 or ENSSSAG00000053736 or ENSSSAG00000054406 or ENSSSAG00000056813 or ENSSSAG00000056836 or ENSSSAG00000062411 or ENSSSAG00000068310 or LOC106571727 or ENSSSAG00000077039 or ENSSSAG00000079887 | -
3-Galactosyl-N-Acetylglucosaminide 4-Alpha-L-Fucosyltransferase | G00040 + GDP + H+ <=> GDP-L-fucose + type I B glycolipid | cytosol | 2.4.1.65 | ENSSSAG00000003847 or ENSSSAG00000004645 or LOC106608177 or LOC106608180 or LOC106564979 or ENSSSAG00000039486 or ENSSSAG00000068310 or LOC106571727 or ENSSSAG00000077039 or ENSSSAG00000079887 | -
3-Galactosyl-N-Acetylglucosaminide 4-Alpha-L-Fucosyltransferase | GDP-L-fucose + type I A glycolipid => fucacgalfucgalacglcgalgluside heparan sulfate + GDP + H+ | cytosol | 2.4.1.65 | ENSSSAG00000003847 or ENSSSAG00000004645 or LOC106608177 or LOC106608180 or LOC106564979 or ENSSSAG00000039486 or ENSSSAG00000068310 or LOC106571727 or ENSSSAG00000077039 or ENSSSAG00000079887 | -
HMR_0871 | GDP-L-fucose + IV2Fuc-Lc4Cer => GDP + H+ + IV2Fuc,III4Fuc-Lc4Cer | cytosol | 2.4.1.65 | ENSSSAG00000003847 or ENSSSAG00000004645 or LOC106608177 or LOC106608180 or LOC106564979 or ENSSSAG00000039486 or ENSSSAG00000068310 or LOC106571727 or ENSSSAG00000077039 or ENSSSAG00000079887 | -
4-Galactosyl-N-Acetylglucosaminide 3-Alpha-L-Fucosyltransferase | GDP-L-fucose + sialyl-3-paragloboside => GDP + H+ + IV3NeuAc,III3Fuc-nLc4Cer | cytosol | 2.4.1.152, 2.4.1.- | ENSSSAG00000002204 or ENSSSAG00000002661 or LOC106606824 or ENSSSAG00000019330 or LOC123739572 or ENSSSAG00000030057 or ENSSSAG00000046899 or LOC106584966 or LOC106601669 or ENSSSAG00000052825 or ENSSSAG00000053736 or ENSSSAG00000054406 or ENSSSAG00000056813 or ENSSSAG00000056836 or ENSSSAG00000062411 | -
HMR_0882 | GDP-L-fucose + IV2Fuc-nLc4Cer => GDP + H+ + III3,IV2Fuc-nLc4Cer | cytosol | 2.4.1.152, 2.4.1.- | ENSSSAG00000002204 or ENSSSAG00000002661 or LOC106606824 or ENSSSAG00000019330 or LOC123739572 or ENSSSAG00000030057 or ENSSSAG00000046899 or LOC106584966 or LOC106601669 or ENSSSAG00000052825 or ENSSSAG00000053736 or ENSSSAG00000054406 or ENSSSAG00000056813 or ENSSSAG00000056836 or ENSSSAG00000062411 | -
HMR_0899 | GDP-L-fucose + VI2Fuc-nLc6 => G00081 + GDP + H+ | cytosol | 2.4.1.152, 2.4.1.65, 2.4.1.- | ENSSSAG00000002204 or ENSSSAG00000002661 or ENSSSAG00000003847 or LOC106606824 or ENSSSAG00000004645 or LOC106608177 or LOC106608180 or LOC106564979 or ENSSSAG00000019330 or LOC123739572 or ENSSSAG00000030057 or ENSSSAG00000039486 or LOC106601669 or ENSSSAG00000052825 or ENSSSAG00000053736 or ENSSSAG00000054406 or ENSSSAG00000056813 or ENSSSAG00000056836 or ENSSSAG00000062411 or ENSSSAG00000068310 or LOC106571727 or ENSSSAG00000077039 or ENSSSAG00000079887 | -
HMR_0900 | G00081 + GDP-L-fucose => G00082 + GDP + H+ | cytosol | 2.4.1.152, 2.4.1.65, 2.4.1.- | ENSSSAG00000002204 or ENSSSAG00000002661 or ENSSSAG00000003847 or LOC106606824 or ENSSSAG00000004645 or LOC106608177 or LOC106608180 or LOC106564979 or ENSSSAG00000019330 or LOC123739572 or ENSSSAG00000030057 or ENSSSAG00000039486 or LOC106601669 or ENSSSAG00000052825 or ENSSSAG00000053736 or ENSSSAG00000054406 or ENSSSAG00000056813 or ENSSSAG00000056836 or ENSSSAG00000062411 or ENSSSAG00000068310 or LOC106571727 or ENSSSAG00000077039 or ENSSSAG00000079887 | -
Alpha-N-Acetylneuraminate Alpha-2, 8-Sialyltransferase | CMP-N-acetylneuraminate + sialyl-3-paragloboside => 3,8-LD1 + CMP + H+ | cytosol | 2.4.99.8 | ENSSSAG00000006216 or LOC106595526 | -
HMR_0885 | type II A antigen + UDP-galactose => G00057 + H+ + UDP | cytosol | 2.4.1.- | - | -
HMR_0903 | G00072 + UDP-galactose => G00073 + H+ + UDP | cytosol | 2.4.1.- | - | -
HMR 0907 | G00077 + UDP-galactose => H+ + iso-nLc8Cer + UDP | cytosol | 2.4.1.- | - | -
UDP-Alpha-D-Galactose:Sphingosine 1-Beta-Galactosyltransferase | sphingosine + UDP-galactose <=> H+ + psychosine + UDP | cytosol | 2.4.1.23 | - | -

Genes: ENSSSAG00000051299, ENSSSAG00000069951, ENSSSAG00000070761, LOC106584309, LOC106564453, LOC106590431, ENSSSAG00000048709, ENSSSAG00000054502, ENSSSAG00000066469, b3galt8, ENSSSAG00000077016, ENSSSAG00000080727, ENSSSAG00000081496, ENSSSAG00000081506, LOC106581093, LOC106584184, LOC106603768, ENSSSAG00000067824, LOC106568969, LOC106598945, ENSSSAG00000072847, ENSSSAG00000075140, LOC106560340, ENSSSAG00000003847, ENSSSAG00000004645, LOC106608177, LOC106608180, LOC106564979, ENSSSAG00000039486, ENSSSAG00000068310, LOC106571727, ENSSSAG00000077039, ENSSSAG00000079887, ENSSSAG00000008082, ENSSSAG00000009644, ENSSSAG00000019593, LOC106609536, ENSSSAG00000054428, gbgt1, ENSSSAG00000056650, ENSSSAG00000058894, LOC106603993, LOC106603047, LOC123744190, ENSSSAG00000002259, b4galt4, ENSSSAG00000044591, LOC106569086, ENSSSAG00000071952, LOC106602598, b4galt3, ENSSSAG00000080546, ENSSSAG00000006216, LOC106595526, ENSSSAG00000002204, ENSSSAG00000002661, LOC106606824, ENSSSAG00000019330, LOC123739572, ENSSSAG00000030057, ENSSSAG00000046899, LOC106584966, LOC106601669, ENSSSAG00000052825, ENSSSAG00000053736, ENSSSAG00000054406, ENSSSAG00000056813, ENSSSAG00000056836, ENSSSAG00000062411, ENSSSAG00000000953, ENSSSAG00000015348, ENSSSAG00000015499, ENSSSAG00000044321, ENSSSAG00000045626, ENSSSAG00000049572, ENSSSAG00000054171, ENSSSAG00000056087, ENSSSAG00000065193, ENSSSAG00000067662, LOC106580367